2781599.3 (emmamglass/ProbioticsAndWomensHealth): Purine metabolism
Organism: Streptococcus oriscaviae
78 reactions and 84 genes.
The model file names no subsystems; reactions are grouped by the subsystem or pathway that their identifiers have in BiGG, VMH, KEGG or MetaCyc, so a group may be only a fragment of its pathway.
The model names genes by KEGG entries, such as ssk:SSUD12_0568. These are probably homologs, not this organism's own genes.

- H2O + ATP => ADP + Phosphate + H+ in the cytosol. 3.6.4.9-RXN (EC 3.6.1.15, 3.6.1.3, 3.6.1.5), encoded by ssk:SSUD12_0568 or abae:CL176_10830 or med:MELS_0531 or aaxa:NCTC10138_00241 or saf:SULAZ_1426 or ssu:SSU05_0222.
- APS + ATP => Sulfate + AppppA + H+ in the cytosol. APS:ATP adenylyltransferase (EC 2.7.7.53), encoded by erd:G7062_09790 or noy:EXE57_16890.
- H2O + AppppA <=> 2 ADP in the cytosol. Bis(5'-Nucleosyl)-Tetraphosphatase (Symmetrical) (EC 3.6.1.41), encoded by pnu:Pnuc_0240.
- H2O + AppppA <=> ATP + AMP + H+ in the cytosol. P1,P4-Bis(5'-Adenosyl)-Tetraphosphate Adenylohydrolase (EC 3.6.1.17, 3.6.1.61), encoded by nbv:T478_0358.
- ATP + ADP => Phosphate + H+ + AppppA in the cytosol. ADP:ATP adenylyltransferase (EC 2.7.7.53), encoded by erd:G7062_09790 or noy:EXE57_16890.
- H2O + AMP => Adenosine + Phosphate in the cytosol. 5'-Nucleotidase (EC 3.1.3.5), encoded by sequ:Q426_05275 or bih:BIP78_1623 or ssus:NJAUSS_0941 or tco:Theco_1499 or fpla:A4U99_16375 or sst:SSUST3_1947.
- Phosphate + Adenosine <=> Adenine + Ribose 1-phosphate in the cytosol. Purine Nucleoside Phosphorylase (EC 2.4.2.1), encoded by srq:SR187_3690 or apv:Apar_0977 or ssk:SSUD12_1423 or ssa:SSA_2046.
- Adenine + deoxyribose-1-phosphate => Phosphate + Deoxyadenosine in the cytosol. Deoxyadenosine:orthophosphate ribosyltransferase (EC 2.4.2.1), encoded by srq:SR187_3690 or apv:Apar_0977 or ssk:SSUD12_1423 or ssa:SSA_2046.
- H2O + H+ + Deoxyadenosine <=> NH3 + Deoxyinosine in the cytosol. Deoxyadenosine Aminohydrolase (EC 3.5.4.4), encoded by sagr:SAIL_6590.
- PRPP + Adenine => PPi + AMP + H+ in the cytosol. ADENPRIBOSYLTRAN-RXN (EC 2.4.2.7, 2.4.2.8), encoded by sor:SOR_1461 or syf:Synpcc7942_2454 or srq:SR187_0100.
- HYXN + Ribose 1-phosphate => Phosphate + Inosine in the cytosol. Inosine:Phosphate Alpha-D-Ribosyltransferase (EC 2.4.2.1, 2.4.2.15), encoded by srq:SR187_3690 or apv:Apar_0977 or ssk:SSUD12_1423 or ssa:SSA_2046.
- IMP + H2O <=> Inosine + Phosphate in the cytosol. 5'-AMP nucleotidase (EC 3.1.3.5, 3.1.3.99), encoded by sequ:Q426_05275 or bih:BIP78_1623 or ssus:NJAUSS_0941 or tco:Theco_1499 or fpla:A4U99_16375 or sst:SSUST3_1947.
- H2O + H+ + Adenosine <=> NH3 + Inosine in the cytosol. Adenosine Deaminase (EC 3.5.4.4), encoded by sagr:SAIL_6590.
- XAN + Ribose 1-phosphate => Phosphate + Xanthosine in the cytosol. Xanthosine:Orthophosphate Ribosyltransferase (EC 2.4.2.-, 2.4.2.1), encoded by srq:SR187_3690 or apv:Apar_0977 or ssk:SSUD12_1423 or ssa:SSA_2046.
- Guanine + Ribose 1-phosphate => Phosphate + Guanosine in the cytosol. Purine Nucleoside Phosphorylase (EC 2.4.2.1, 2.4.2.15), encoded by srq:SR187_3690 or apv:Apar_0977 or ssk:SSUD12_1423 or ssa:SSA_2046.
- GMP + H2O <=> Guanosine + Phosphate in the cytosol. 5'-AMP nucleotidase (EC 3.1.3.5), encoded by sequ:Q426_05275 or bih:BIP78_1623 or ssus:NJAUSS_0941 or tco:Theco_1499 or fpla:A4U99_16375 or sst:SSUST3_1947.
- dAMP + H2O => Deoxyadenosine + Phosphate in the cytosol. 2'-Deoxyadenosine 5'-monophosphate phosphohydrolase (EC 3.1.3.5), encoded by sequ:Q426_05275 or bih:BIP78_1623 or ssus:NJAUSS_0941 or tco:Theco_1499 or fpla:A4U99_16375 or sst:SSUST3_1947.
- 2',3'-Cyclic GMP + H2O <=> Gp + H+ in the cytosol. 2',3'-Cyclic GMP 3'-nucleotidohydrolase (EC 3.1.4.16), encoded by ssus:NJAUSS_0941 or sst:SSUST3_1934.
- H2O + Gp => Phosphate + Guanosine in the cytosol. 3'-nucleotidase (GMP) (EC 3.1.3.6), encoded by ssus:NJAUSS_0941 or sst:SSUST3_1934.
- 2',3'-Cyclic AMP + H2O <=> 3'-AMP + H+ in the cytosol. 2',3'-Cyclic AMP 3'-nucleotidohydrolase (EC 3.1.4.16), encoded by ssus:NJAUSS_0941 or sst:SSUST3_1934.
- H2O + 3'-AMP => Phosphate + Adenosine in the cytosol. 3'-Adenosine monophosphate phosphohydrolase (EC 3.1.3.6), encoded by ssus:NJAUSS_0941 or sst:SSUST3_1934.
- ATP => cAMP + PPi + H+ in the cytosol. Adenylate Cyclase, Nucleus (EC 4.6.1.1), encoded by bof:FQV39_14950 or oni:Osc7112_0678 or aba:Acid345_2395 or oac:Oscil6304_3947 or ter:Tery_3412 or rga:RGR602_CH00817 or len:LEP3755_10520 or lfs:HFV01_24045 or same:SAMCFNEI73_Ch0106.
- GTP => cGMP + PPi + H+ in the cytosol. Guanylate Cyclase, Nucleus (EC 4.6.1.1, 4.6.1.2), encoded by bof:FQV39_14950 or oni:Osc7112_0678 or aba:Acid345_2395 or oac:Oscil6304_3947 or ter:Tery_3412 or rga:RGR602_CH00817 or len:LEP3755_10520 or lfs:HFV01_24045 or same:SAMCFNEI73_Ch0106.
- deoxyribose-1-phosphate + Guanine => Phosphate + Deoxyguanosine in the cytosol. Deoxyguanosine:orthophosphate ribosyltransferase (EC 2.4.2.1, 2.4.2.4), encoded by srq:SR187_3690 or apv:Apar_0977 or ssk:SSUD12_1423 or ssa:SSA_2046.
- H2O + dGTP <=> Triphosphate + Deoxyguanosine + H+ in the cytosol. dGTP triphosphohydrolase (EC 3.1.5.1), encoded by trb:HB776_06920.
- HYXN + deoxyribose-1-phosphate => Deoxyinosine + Phosphate in the cytosol. Deoxyinosine:orthophosphate ribosyltransferase (EC 2.4.2.1, 2.4.2.4), encoded by srq:SR187_3690 or apv:Apar_0977 or ssk:SSUD12_1423 or ssa:SSA_2046.
- GDP + trdrd <=> dGDP + H2O + trdox in the cytosol. 2'-Deoxyguanosine 5'-diphosphate:oxidized-thioredoxin (EC 1.17.4.1), encoded by ssk:SSUD12_0727 or sst:SSUST3_1221 or jpo:G7058_09485 or rmr:Rmar_0431 or abi:Aboo_1160.
- ATP + H+ + dGMP <=> ADP + dGDP in the cytosol. Dgmp Phosphotransferase (EC 2.7.4.12, 2.7.4.8), encoded by ssb:SSUBM407_0367.
- ATP + dGDP <=> ADP + dGTP in the cytosol. Dgdp Phosphotransferase (EC 2.7.4.6), encoded by ssk:SSUD12_0949.
- dGTP + H2O => PPi + 2 H+ + dGMP in the cytosol. 2'-Deoxyguanosine 5'-triphosphate diphosphohydrolase (EC 3.6.1.-, 3.6.1.19), encoded by htq:FRZ44_51300 or ssui:T15_1772 or ntr:B0W44_04475.
- dGMP + H2O => Deoxyguanosine + Phosphate in the cytosol. 2'-Deoxyguanosine 5'-monophosphate phosphohydrolase (EC 3.1.3.5), encoded by sequ:Q426_05275 or bih:BIP78_1623 or ssus:NJAUSS_0941 or tco:Theco_1499 or fpla:A4U99_16375 or sst:SSUST3_1947.
- Phosphoenolpyruvate + H+ + dGDP <=> Pyruvate + dGTP in the cytosol. dATP:pyruvate O2-phosphotransferase (EC 2.7.1.40), encoded by ssk:SSUD12_1393.
- GDP + Phosphoenolpyruvate + H+ <=> Pyruvate + GTP in the cytosol. GTP:pyruvate 2-O-phosphotransferase (EC 2.7.1.40), encoded by ssk:SSUD12_1393.
- Phosphoenolpyruvate + H+ + dADP <=> Pyruvate + dATP in the cytosol. dATP:pyruvate 2-O-phosphotransferase (EC 2.7.1.40), encoded by ssk:SSUD12_1393.
- ATP + dADP <=> dATP + ADP in the cytosol. Dadp Phosphotransferase (EC 2.7.4.6), encoded by ssk:SSUD12_0949.
- ADP + trdrd <=> dADP + H2O + trdox in the cytosol. 2'-Deoxyadenosine 5'-diphosphate:oxidized-thioredoxin (EC 1.17.4.1), encoded by ssk:SSUD12_0727 or sst:SSUST3_1221 or jpo:G7058_09485 or rmr:Rmar_0431 or abi:Aboo_1160.
- ATP + H+ + dAMP <=> ADP + dADP in the cytosol. Atp:Damp Phosphotransferase (EC 2.7.4.11, 2.7.4.3), encoded by ssb:SSUBM407_0090.
- ATP + GTP <=> AMP + 2 H+ + Guanosine 5'-triphosphate,3'-diphosphate in the cytosol. Gtp Diphosphokinase (EC 2.7.6.5), encoded by lai:LAC30SC_07970 or srat:FY406_08295 or sup:YYK_04345 or ssk:SSUD12_2069.
- Guanosine 5'-triphosphate,3'-diphosphate + H2O => Guanosine 3',5'-bis(diphosphate) + Phosphate + H+ in the cytosol. Guanosine-5'-Triphosphate,3'-Diphosphate Pyrophosphatase (EC 3.6.1.11, 3.6.1.40), encoded by tav:G4V39_10830.
- H2O + Guanosine 3',5'-bis(diphosphate) => PPi + GDP in the cytosol. Guanosine-3',5'-bis(diphosphate) 3'-pyrophosphohydrolase (EC 3.1.7.2), encoded by ssk:SSUD12_2069.
- PPi + APS => ATP + Sulfate in the cytosol. Sulfate Adenylyltransferase (EC 2.7.7.4), encoded by fer:FNB15_04195 or bvl:BF3285c1_0489 or gao:A2G06_08380 or gur:Gura_3828 or ksc:CD178_02331 or rpe:RPE_1761.
- ATP + APS <=> 3-phosphoadenylylsulfate + ADP + H+ in the cytosol. Adenylylsulfate Kinase (EC 2.7.1.25), encoded by fer:FNB15_04195 or bvl:BF3285c1_0489 or gur:Gura_3828 or ksc:CD178_02331 or rpe:RPE_1761.
- ADPribose + H2O => AMP + 2 H+ + ribose-5-phosphate in the cytosol. Adp-Ribose Pyrophosphatase (EC 3.6.1.-, 3.6.1.13, 3.6.1.21), encoded by ssb:SSUBM407_1473 or bpb:bpr_I2873 or eat:EAT1b_0457.
- PRPP + XAN => PPi + H+ + XMP in the cytosol. Xmp:Pyrophosphate Phosphoribosyltransferase (EC 2.4.2.22, 2.4.2.8), encoded by pchi:PC41400_10305 or srq:SR187_0100.
- XMP + H2O => Xanthosine + Phosphate in the cytosol. Xanthosine 5'-Phosphate Phosphohydrolase (EC 3.1.3.5), encoded by sequ:Q426_05275 or bih:BIP78_1623 or ssus:NJAUSS_0941 or tco:Theco_1499 or fpla:A4U99_16375 or sst:SSUST3_1947.
- H2O + NAD + IMP <=> NADH + H+ + XMP in the cytosol. IMP dehydrogenase (EC 1.1.1.205), encoded by pyn:PNA2_0926 or acf:AciM339_0729 or elb:VO54_02344 or ssb:SSUBM407_2025.
- ATP + NH3 + XMP => PPi + AMP + 3 H+ + GMP in the cytosol. Gmp Synthetase (EC 6.3.4.1, 6.3.5.2), encoded by ssk:SSUD12_0929.
- ATP + H+ + GMP <=> ADP + GDP in the cytosol. Guanylate Kinase (EC 2.7.4.8), encoded by ssb:SSUBM407_0367.
- NADPH + 2 H+ + GMP => NADP + NH3 + IMP in the cytosol. Inosine-5'-Phosphate:Nadp+ Oxidoreductase (Aminating) (EC 1.6.6.8, 1.7.1.7), encoded by ssb:SSUBM407_1074.
- GTP + L-Aspartate + IMP => Adenylosuccinate + Phosphate + GDP + 2 H+ in the cytosol. ADENYLOSUCCINATE-SYNTHASE-RXN (EC 6.3.4.4), encoded by sst:SSUST3_1806.
- Adenylosuccinate <=> AMP + Fumarate in the cytosol. 6-N-(1,2-dicarboxyethyl)AMP AMP-lyase (EC 4.3.2.2), encoded by ssk:SSUD12_0044.
- SAICAR <=> Fumarate + AICAR in the cytosol. 6-N-(1,2-Dicarboxyethyl)Amp Amp-Lyase (EC 4.3.2.2), encoded by ssk:SSUD12_0044.
- 10-Formyltetrahydrofolate + AICAR <=> FAICAR + Tetrahydrofolate in the cytosol. 10-Formyltetrahydrofolate:5'-phosphoribosyl-5-amino-4- (EC 2.1.2.3), encoded by ssb:SSUBM407_0030.
- 10-Formyltetrahydrofolate + GAR <=> H+ + Tetrahydrofolate + N-Formyl-GAR in the cytosol. Phosphoribosylglycinamide Formyltransferase (EC 2.1.2.2), encoded by ssb:SSUBM407_0029.
- H2O + ATP + L-Glutamine + N-Formyl-GAR => ADP + Phosphate + L-Glutamate + H+ + 5'-Phosphoribosylformylglycinamidine in the cytosol. Phosphoribosylformylglycinamidine Synthase (EC 6.3.5.3), encoded by ski:D7D50_02880.
- 5'-Phosphoribosylformylglycinamidine + ATP <=> AIR + ADP + Phosphate + H+ in the cytosol. Phosphoribosylformylglycinamidine Cyclo-Ligase (EC 6.3.3.1), encoded by erm:EYR00_11420 or bpro:PMF13cell1_05378 or clt:CM240_2724 or sgo:SGO_0037.
- ATP + H2CO3 + AIR => 5-phosphoribosyl-5-carboxyaminoimidazole + ADP + Phosphate + 2 H+ in the cytosol. 5-Amino-1-(5-Phospho-D-Ribosyl)Imidazole:Carbon-Dioxide Ligase (Adp-Forming) (EC 6.3.4.18), encoded by stb:SGPB_0036.
- FAICAR => H2O + IMP in the cytosol. IMP 1,2-hydrolase (decyclizing) (EC 2.1.2.3, 3.5.4.10), encoded by ssb:SSUBM407_0030.
- H2O + ATP + L-Glutamine + XMP => PPi + AMP + L-Glutamate + 3 H+ + GMP in the cytosol. GMP synthase (EC 6.3.5.2), encoded by ssk:SSUD12_0929.
- PRPP + Guanine => PPi + H+ + GMP in the cytosol. Diphosphate 5-Phospho-Alpha-D-Ribosyltransferase (EC 2.4.2.22, 2.4.2.7, 2.4.2.8), encoded by pchi:PC41400_10305 or sor:SOR_1461 or syf:Synpcc7942_2454 or srq:SR187_0100.
- ADP + 2 H+ + Carbamoylphosphate => ATP + CO2 + NH3 in the cytosol. ATP:carbamate phosphotransferase (EC 2.7.2.2), encoded by ssb:SSUBM407_1239.
- 5-Amino-4-imidazolecarboxyamide + PRPP => AICAR + PPi + H+ in the cytosol. 1-(5'-Phosphoribosyl)-5-Amino-4-Imidazolecarboxamide:Pyrophosphate Phosphoribosyltransferase (EC 2.4.2.7), encoded by sor:SOR_1461 or syf:Synpcc7942_2454.
- H2O + GTP => PPi + 2 H+ + GMP in the cytosol. GTP diphosphohydrolase (diphosphate-forming) (EC 3.6.1.19, 3.6.1.8), encoded by htq:FRZ44_51300 or ssui:T15_1772 or ntr:B0W44_04475.
- 5'-Phosphoribosyl-4-carboxy-5-aminoimidazole => H+ + 5-phosphoribosyl-5-carboxyaminoimidazole in the cytosol. 5-carboxyamino-1-(5-phospho-D-ribosyl)imidazole carboxymutase (EC 5.4.99.18), encoded by spat:A0O21_09995.
- ATP + IDP <=> ADP + ITP in the cytosol. ATP:IDP phosphotransferase (EC 2.7.4.6), encoded by ssk:SSUD12_0949.
- H2O + ITP => PPi + 2 H+ + IMP in the cytosol. Inosine 5'-triphosphate pyrophosphohydrolase (EC 3.6.1.-, 3.6.1.19, 3.6.1.8), encoded by htq:FRZ44_51300 or ssui:T15_1772 or ntr:B0W44_04475.
- =>. ATP:ADP phosphatransferase, encoded by ssk:SSUD12_0949. Closed in the default model.
- ATP + GDP <=> ADP + GTP in the cytosol. Gdp Phosphotransferase (EC 2.7.4.6), encoded by ssk:SSUD12_0949.
- dIDP + ATP <=> dITP + ADP in the cytosol. Atp:Didp Phosphotransferase (EC 2.7.4.6), encoded by ssk:SSUD12_0949.
- dITP + H2O => dIMP + PPi + 2 H+ in the cytosol. 2'-Deoxyinosine-5'-triphosphate pyrophosphohydrolase (EC 3.6.1.-, 3.6.1.19), encoded by htq:FRZ44_51300 or ssui:T15_1772 or ntr:B0W44_04475.
- ATP + L-Aspartate + 5'-Phosphoribosyl-4-carboxy-5-aminoimidazole => SAICAR + ADP + Phosphate + 2 H+ in the cytosol. Phosphoribosylaminoimidazole-Succinocarboxamide Synthetase (EC 6.3.2.6), encoded by ssb:SSUBM407_0025 or pbq:C3V37_04275.
- H2O + L-Glutamine + PRPP => PPi + L-Glutamate + H+ + 5-Phosphoribosylamine in the cytosol. Glutamine Ribosylpyrophosphate 5-Phosphate Amidotransferase (EC 2.4.2.14), encoded by ssq:SSUD9_0030.
- 5-Phosphoribosylamine + ATP + Glycine => GAR + ADP + Phosphate + H+ in the cytosol. Phosphoribosylglycinamide Synthetase (EC 6.3.4.13), encoded by sup:YYK_00155.
- PRPP + HYXN => PPi + H+ + IMP in the cytosol. Hypoxanthine Phosphoribosyltransferase (EC 2.4.2.8), encoded by srq:SR187_0100.
- XppppX + H2O => H+ + XMP + XTP in the cytosol. P1,P4-Bis(5'-nucleosyl)-tetraphosphate nucleotidohydrolase (EC 3.6.1.17), encoded by nbv:T478_0358.
- XTP + H2O => PPi + 2 H+ + XMP in the cytosol. XTP pyrophosphohydrolase (EC 3.6.1.-, 3.6.1.19, 3.6.1.66), encoded by htq:FRZ44_51300 or ssui:T15_1772 or ntr:B0W44_04475.
- GppppG + H2O => GTP + H+ + GMP in the cytosol. Bis(5'-Nucleosyl)-Tetraphosphatase (Asymmetrical) (EC 3.6.1.17), encoded by nbv:T478_0358.
- ATP + AMP + H+ <=> 2 ADP in the cytosol. Adenylokinase (EC 2.7.4.3), encoded by ssb:SSUBM407_0090.